Methylocaldum gracile subsp. desertum 0917
==========================================

Carbohydrate-active enzymes of this genome, by CAZy family (locus or protein name [GenBank protein]).
Taxonomy ID: 2485163
Lineage: cellular organisms; Bacteria; Pseudomonadati; Pseudomonadota; Gammaproteobacteria; Methylococcales; Methylococcaceae; Methylocaldum; Methylocaldum gracile
Glycoside Hydrolases (GH) in 35 proteins; GlycosylTransferases (GT) in 78 proteins; Polysaccharide Lyases (PL) in 3 proteins; Carbohydrate Esterases (CE) in 1 proteins; Carbohydrate-Binding Modules (CBM) in 9 proteins

GH1
  ACR2R3_21145 [XWN67447.1]
  ACR2R3_00150 [XWN67935.1]
GH2
  ACR2R3_21130 [XWN67444.1]
GH3
  ACR2R3_04610 (NagZ) [XWN68777.1]
GH13
  ACR2R3_17940 (GlgB) [XWN66835.1]
  ACR2R3_05580 [XWN68962.1]
GH15
  ACR2R3_21535 [XWN67520.1]
  ACR2R3_12650 [XWN65821.1]
GH19
  ACR2R3_00880 [XWN68066.1]
GH23
  ACR2R3_14645 [XWN66209.1]
  ACR2R3_11220 [XWN70038.1]
  ACR2R3_20740 [XWN67369.1]
  ACR2R3_06065 (MltF) [XWN69055.1]
  ACR2R3_16110 [XWN66483.1]
GH23+CBM50
  ACR2R3_16660 [XWN66592.1]
GH23+CBM50+CBM50
  ACR2R3_04690 [XWN68792.1]
GH57
  ACR2R3_00545 [XWN68008.1]
GH65
  ACR2R3_19205 [XWN67077.1]
GH73
  ACR2R3_19620 (FlgJ) [XWN67156.1]
GH77
  ACR2R3_17930 (MalQ) [XWN66833.1]
GH77+GH13
  ACR2R3_16250 (TreY) [XWN66511.1]
GH94
  ACR2R3_06870 [XWN69207.1]
GH103
  ACR2R3_09390 (MltB) [XWN69685.1]
  ACR2R3_13445 (MltB) [XWN65975.1]
GH171
  ACR2R3_20680 [XWN67357.1]
GH176
  ACR2R3_06805 [XWN69197.1]
GH186
  ACR2R3_10070 [XWN69816.1]
  ACR2R3_11910 [XWN70168.1]
  ACR2R3_08660 [XWN69550.1]
GH193
  ACR2R3_03350 [XWN68536.1]
GHnc
  ACR2R3_16475 [XWN66555.1]
  ACR2R3_21600 [XWN67532.1]
GT1
  ACR2R3_12070 (fragment) [XWN65710.1]
  ACR2R3_01880 [XWN68257.1]
GT2
  ACR2R3_08525 [XWN69524.1]
  ACR2R3_08510 [XWN69521.1]
  ACR2R3_04170 [XWN68694.1]
  ACR2R3_08520 [XWN69523.1]
  ACR2R3_03440 [XWN68554.1]
  ACR2R3_20460 [XWN67314.1]
  ACR2R3_22340 (fragment) [XWN70287.1]
  ACR2R3_17785 (fragment) [XWN66805.1]
  ACR2R3_09080 [XWN69631.1]
  ACR2R3_21090 [XWN67436.1]
  ACR2R3_22345 [XWN67669.1]
  ACR2R3_22350 [XWN67670.1]
  ACR2R3_05340 [XWN68916.1]
  ACR2R3_20450 [XWN67312.1]
  ACR2R3_23225 [XWN67837.1]
  ACR2R3_01940 [XWN68268.1]
  ACR2R3_05700 [XWN68986.1]
  ACR2R3_08650 (MdoH) [XWN69548.1]
  ACR2R3_08720 [XWN69562.1]
  ACR2R3_09085 [XWN69632.1]
  ACR2R3_20475 [XWN67317.1]
  ACR2R3_22380 [XWN67674.1]
GT4
  ACR2R3_23495 [XWN67889.1]
  ACR2R3_21125 [XWN67443.1]
  ACR2R3_20425 [XWN67307.1]
  ACR2R3_08515 [XWN69522.1]
  ACR2R3_20415 [XWN67305.1]
  ACR2R3_09045 [XWN69624.1]
  ACR2R3_11505 [XWN70088.1]
  ACR2R3_12685 [XWN65828.1]
  ACR2R3_22385 [XWN67675.1]
  ACR2R3_16470 [XWN66554.1]
  ACR2R3_23485 [XWN67887.1]
  ACR2R3_09065 [XWN69628.1]
  ACR2R3_09035 [XWN69622.1]
  ACR2R3_01930 [XWN68266.1]
  ACR2R3_23465 [XWN67883.1]
  ACR2R3_23175 [XWN67828.1]
  ACR2R3_20440 [XWN67310.1]
  ACR2R3_16260 [XWN66513.1]
  ACR2R3_23455 [XWN67881.1]
  ACR2R3_09060 [XWN69627.1]
  ACR2R3_22375 [XWN67673.1]
  ACR2R3_23185 [XWN67830.1]
  ACR2R3_17790 [XWN66806.1]
  ACR2R3_03425 [XWN68551.1]
  ACR2R3_09055 [XWN69626.1]
  ACR2R3_09030 [XWN69621.1]
  ACR2R3_22630 [XWN67724.1]
  ACR2R3_18270 [XWN66897.1]
  ACR2R3_23235 (fragment) [XWN67839.1]
  ACR2R3_17775 [XWN66803.1]
  ACR2R3_01870 [XWN68255.1]
  ACR2R3_01935 [XWN68267.1]
  ACR2R3_18285 [XWN66900.1]
  ACR2R3_06810 [XWN69198.1]
GT5
  ACR2R3_17945 (GlgA) [XWN66836.1]
  ACR2R3_05585 [XWN68963.1]
GT9
  ACR2R3_09040 [XWN69623.1]
GT19
  ACR2R3_15605 (LpxB) [XWN66393.1]
GT26
  ACR2R3_01900 [XWN68260.1]
GT28
  ACR2R3_14200 (MurG) [XWN66122.1]
  ACR2R3_07445 [XWN69311.1]
GT30
  ACR2R3_22165 (WaaA) [XWN67637.1]
GT35
  ACR2R3_14275 [XWN66135.1]
  ACR2R3_19420 [XWN67116.1]
GT41
  ACR2R3_01045 [XWN68098.1]
GT51
  ACR2R3_04510 [XWN68757.1]
  ACR2R3_02080 (MrcB) [XWN68292.1]
  ACR2R3_03995 (MtgA) [XWN68660.1]
GT119
  ACR2R3_09385 (RodA) [XWN69684.1]
  ACR2R3_14195 (FtsW) [XWN66121.1]
GTnc
  ACR2R3_16465 [XWN66553.1]
  ACR2R3_17755 [XWN66799.1]
  ACR2R3_03450 [XWN68556.1]
  ACR2R3_20405 [XWN67303.1]
PL12
  ACR2R3_01905 (fragment) [XWN68261.1]
PL17
  ACR2R3_17760 [XWN66800.1]
  ACR2R3_09860 [XWN69774.1]
CE11
  ACR2R3_14235 (LpxC) [XWN66127.1]
CBM32
  ACR2R3_10065 [XWN69815.1]
  ACR2R3_06875 [XWN69208.1]
  ACR2R3_02340 [XWN68342.1]
CBM48+GH13
  ACR2R3_06025 (GlgX) [XWN70219.1]
  ACR2R3_16255 (TreZ) [XWN66512.1]
CBM50
  ACR2R3_21615 (LysM) [XWN67535.1]
  ACR2R3_21040 [XWN67426.1]